EMBL GEMs Anaerophaga thermohalophila DSM 12881: genome-scale metabolic model of Anaerophaga thermohalophila DSM 12881
Built automatically with CarveMe from the RefSeq genome (Machado et al. 2018, PMID 30192979).

The model has 1379 reactions, 1028 metabolites and 599 genes. Metabolites by compartment: cytosol 765, periplasm 140, extracellular space 123.
The model file names no subsystems; reactions are grouped by the subsystem or pathway that their identifiers have in BiGG, VMH, KEGG or MetaCyc, so a group may be only a fragment of its pathway.

Subsystems (reactions, genes):
- Cell Envelope Biosynthesis: 127, 32
- Exchange and demand reactions: 121, 0
- Cofactor and Prosthetic Group Biosynthesis: 108, 97
- Glycerophospholipid metabolism: 106, 11
- Nucleotide Salvage Pathway: 84, 40
- Transport, Inner Membrane: 76, 22
- Alternate Carbon Metabolism: 73, 58
- Transport, Outer Membrane Porin: 59, 2
- Transport: 49, 28
- Membrane Lipid Metabolism: 35, 11
- Inorganic Ion Transport and Metabolism: 34, 14
- Murein Recycling: 29, 15
- Arginine and proline metabolism: 27, 20
- Transport, extracellular: 25, 20
- Tyrosine, Tryptophan, and Phenylalanine Metabolism: 24, 22
- Purine and Pyrimidine Biosynthesis: 23, 22
- Glycolysis / Gluconeogenesis: 18, 20
- Valine, leucine, and isoleucine metabolism: 16, 13
- Methionine Metabolism: 15, 8
- Folate Metabolism: 14, 10
- Reactions with no subsystem: 14, 11
- Cysteine Metabolism: 13, 15
- Pentose phosphate pathway: 13, 12
- Transport, Outer Membrane: 12, 7
- Threonine and Lysine Metabolism: 12, 13
- Histidine metabolism: 12, 11
- Murein Biosynthesis: 12, 6
- Lipopolysaccharide Biosynthesis / Recycling: 11, 12
- Glycine and Serine Metabolism: 10, 10
- Citric Acid Cycle: 9, 11
- Vitamins and Cofactor Biosynthesis: 8, 5
- Amino acids and related molecules: 8, 5
- Amino Acid Metabolism: 7, 5
- Alanine and Aspartate Metabolism: 7, 12
- 4 hydroxyphenylacetate catabolism: 6, 3
- Lysine metabolism: 6, 3
- Oxidative Phosphorylation: 6, 10
- Xylan Metabolism: 6, 5
- NAD Metabolism: 6, 6
- Pyruvate metabolism: 5, 5
- Glutamate metabolism: 5, 7
- Nucleotide Metabolism: 4, 4
- Nitrogen metabolism: 4, 4
- TCA cycle: 4, 3
- Methylglyoxal Metabolism: 4, 3
- Fatty Acid Metabolism: 4, 0
- Energy Metabolism: 4, 7
- Central Metabolism: 4, 6
- Tyrosine metabolism: 3, 2
- Fatty Acid Degradation: 3, 3
- Respiratory chain: 3, 3
- Aromatic Compound degradation: 3, 1
- Butanoate metabolism: 3, 2
- Folate biosynthesis: 3, 3
- Fatty acid activation: 3, 2
- Galactose metabolism: 3, 2
- Glycine, serine, alanine, and threonine metabolism: 3, 3
- Mannan Metabolism: 3, 1
- Anaplerotic Reactions: 3, 4
- Nucleotides and nucleic acids: 2, 2
- Lipids: 2, 1
- Propanoate metabolism: 2, 6
- Nucleotides: 2, 3
- Thiamine metabolism: 2, 0
- Carbohydrates and related molecules: 2, 3
- Starch and sucrose metabolism: 2, 3
- Pyrimidine metabolism: 2, 2
- Secondary transporters: 2, 1
- Riboflavin metabolism: 2, 2
- Polyprenyl Metabolism: 2, 1
- Phosphate and sulfur: 2, 1
- Glucan Metabolism: 2, 3
- Glyoxylate and dicarboxylate metabolism: 2, 1
- Laminarine Metabolism: 2, 3
- Fructose and mannose metabolism: 2, 2
- Biomass and maintenance functions: 2, 3
- Gluconeogenesis: 2, 1
- Respiration: 2, 1
- Ubiquinone and other terpenoid-quinone biosynthesis: 1, 1
- Pentose and glucuronate interconversions: 1, 1
- Aminosugars metabolism: 1, 0
- Pyruvate Met: 1, 1
- Glycerolipid metabolism: 1, 1
- Redox Metabolism: 1, 1
- Tryptophan metabolism: 1, 0
- Phenylalanine, tyrosine and tryptophan biosynthesis: 1, 2
- Sulfur metabolism: 1, 1
- ROS Detoxification: 1, 0
- Cellulose Metabolism: 1, 1
- Alternate Carbon and Nitrogen source, Amines and Polyamines Metabolism: 1, 1
- Purine metabolism: 1, 1
- Pyrimidine catabolism: 1, 2
- Membrane bioenergetics: 1, 1
- Channel-type facilitator: 1, 5
- Anaplerotic Pathway: 1, 0
- Glycine, serine and threonine metabolism: 1, 0
- Inositol phosphate metabolism: 1, 0
- Nicotinate and nicotinamide metabolism: 1, 1
- Other: 1, 0
- Nitrite metabolism: 1, 1
- Vitamin B6 metabolism: 1, 1
- Pyridoxine Metabolism: 1, 1
- Raffinose Metabolism: 1, 1
- Oxidoreduction of electron transfer metabolites: 1, 0
- SUC transport: 1, 0
- Lipopolysaccharide biosynthesis: 1, 1
- Cofactor and Prosthetic Group Metabolism: 1, 3

Biomass reaction Biomass reaction: 0.000215957 10-Formyltetrahydrofolate + 0.497466 L-Alanine + 0.000215957 S-Adenosyl-L-methionine + 0.286451 L-Arginine + 0.233442 L-Asparagine + 0.233442 L-Aspartate + 52.4155 ATP + 0.00504062 Calcium + 0.00504062 Chloride + 0.000557809 Coenzyme A + 9.68419e-05 Co2+ + 0.129292 CTP + 0.000686609 Cu2+ + 0.0886878 L-Cysteine + 0.0253397 DATP + 0.0261638 DCTP + 0.0261638 DGTP + 0.0253397 DTTP + 0.000215957 Flavin adenine dinucleotide oxidized + 0.00650293 Fe2+ + 0.00756142 Fe3+ + 0.254849 L-Glutamine + 0.254849 L-Glutamate + 0.59329 Glycine + 0.208303 GTP + 47.0666 H2O + 0.0917461 L-Histidine + 0.281354 L-Isoleucine + 0.189029 Potassium + 0.436303 L-Leucine + 0.332324 L-Lysine + 0.148832 L-Methionine + 0.00840103 Magnesium + 0.000215957 5,10-Methylenetetrahydrofolate + 0.000669178 Mn2+ + 9.68419e-05 Menaquinol 8 + 0.00177318 Nicotinamide adenine dinucleotide + 0.000432883 Nicotinamide adenine dinucleotide phosphate + 0.179414 L-Phenylalanine + 0.214074 L-Proline + 0.000215957 Pyridoxal 5'-phosphate + 0.000215957 Riboflavin + 0.208977 L-Serine + 0.004201 Sulfate + 0.000215957 5,6,7,8-Tetrahydrofolate + 0.000215957 Thiamine diphosphate + 0.245675 L-Threonine + 0.0550478 L-Tryptophan + 0.133541 L-Tyrosine + 0.0968419 Undecaprenyl-diphospho-N-acetylmuramoyl-(N-acetylglucosamine)-L-ala-D-glu-meso-2,6-diaminopimeloyl-D-ala-D-ala + 0.139553 UTP + 0.409798 L-Valine + 0.000330231 Zinc => 52.2462 ADP + 52.2462 H+ + 52.242 Phosphate + 0.749462 Diphosphate